Murein Biosynthesis in Marinimicrobium agarilyticum DSM 16975
Subsystem of EMBL GEMs Marinimicrobium agarilyticum DSM 16975, a genome-scale metabolic model of Marinimicrobium agarilyticum DSM 16975. It holds 12 reactions and 7 genes.
The model file names no subsystems; reactions are grouped by the subsystem or pathway that their identifiers have in BiGG, VMH, KEGG or MetaCyc, so a group may be only a fragment of its pathway.

reaction | equation | compartment | EC | gene rule | PMID
Murein D,D-carboxypeptidase (murein5p3p) (periplasm) | H2O + Two linked disacharide pentapeptide and tripeptide murein units (uncrosslinked, middle of chain) => D-Alanine + Two linked disacharide tetrapeptide and tripeptide murein units (uncrosslinked, middle of chain) | periplasm | 3.4.16.4 | WP_027330309.1 | -
Murein L,D-carboxypeptidase (murein4p3p) (periplasm) | H2O + Two linked disacharide tetrapeptide and tripeptide murein units (uncrosslinked, middle of chain) => D-Alanine + Two linked disacharide tripeptide murein units (uncrosslinked, middle of chain) | periplasm | 3.4.17.13 | - | -
Murein polymerizing transglycosylase | 2 Undecaprenyl-diphospho-N-acetylmuramoyl-(N-acetylglucosamine)-L-ala-D-glu-meso-2,6-diaminopimeloyl-D-ala-D-ala [cytosol] => 2 H+ [cytosol] + 2 Undecaprenyl diphosphate [cytosol] + Two linked disacharide pentapeptide murein units (uncrosslinked, middle of chain) [periplasm] | several | - | WP_027328388.1 or WP_036188584.1 or WP_051235485.1 or (WP_027328388.1 and WP_084646071.1) or (WP_036188584.1 and WP_084646071.1) or (WP_051235485.1 and WP_084646071.1) | -
Murein crosslinking transpeptidase 1A:(A2pm->D-ala) (periplasm) | Two linked disacharide pentapeptide murein units (uncrosslinked, middle of chain) => D-Alanine + Two disacharide linked murein units, pentapeptide crosslinked tetrapeptide (A2pm->D-ala) (middle of chain) | periplasm | - | WP_027330313.1 or WP_036186979.1 or WP_036188584.1 or WP_051235485.1 | -
Murein D,D-carboxypeptidase (murein5px4p) (periplasm) | H2O + Two disacharide linked murein units, pentapeptide crosslinked tetrapeptide (A2pm->D-ala) (middle of chain) => D-Alanine + Two disacharide linked murein units, tetrapeptide corsslinked tetrapeptide (A2pm->D-ala) (middle of chain) | periplasm | 3.4.16.4 | WP_027330309.1 | -
Murein crosslinking transpeptidase 1B:(A2pm->A2pm) (periplasm) | Two linked disacharide pentapeptide murein units (uncrosslinked, middle of chain) => D-Alanyl-D-alanine + Two disacharide linked murein units, pentapeptide corsslinked tripeptide (A2pm->A2pm) (middle of chain) | periplasm | - | WP_036188584.1 or WP_051235485.1 | -
Murein D,D-carboxypeptidase (murein5p5p) (periplasm) | H2O + Two linked disacharide pentapeptide murein units (uncrosslinked, middle of chain) => D-Alanine + Two linked disacharide pentapeptide and tetrapeptide murein units (uncrosslinked, middle of chain) | periplasm | 3.4.16.4 | WP_027330309.1 | -
Murein D,D-carboxypeptidase (murein5p4p) (periplasm) | H2O + Two linked disacharide pentapeptide and tetrapeptide murein units (uncrosslinked, middle of chain) => D-Alanine + Two linked disacharide tetrapeptide murein units (uncrosslinked, middle of chain) | periplasm | 3.4.16.4 | WP_027330309.1 | -
Murein L,D-carboxypeptidase (murein4p4p) (periplasm) | H2O + Two linked disacharide tetrapeptide murein units (uncrosslinked, middle of chain) => D-Alanine + Two linked disacharide tetrapeptide and tripeptide murein units (uncrosslinked, middle of chain) | periplasm | 3.4.17.13 | - | -
Murein polymerizing transglycosylase 2 (three linked units) | Undecaprenyl-diphospho-N-acetylmuramoyl-(N-acetylglucosamine)-L-ala-D-glu-meso-2,6-diaminopimeloyl-D-ala-D-ala [cytosol] + Two linked disacharide pentapeptide murein units (uncrosslinked, middle of chain) [periplasm] => H+ [cytosol] + Undecaprenyl diphosphate [cytosol] + Three linked disacharide pentapeptide murein units (uncrosslinked, middle of chain) [periplasm] | several | - | WP_027328388.1 or WP_036188584.1 or WP_051235485.1 or (WP_027328388.1 and WP_084646071.1) or (WP_036188584.1 and WP_084646071.1) or (WP_051235485.1 and WP_084646071.1) | -
Murein crosslinking transpeptidase 1A:(A2pm->D-ala) (periplasm) | Three linked disacharide pentapeptide murein units (uncrosslinked, middle of chain) => 2 D-Alanine + Three disacharide linked murein units (pentapeptide crosslinked tetrapeptide (A2pm->D-ala) tetrapeptide corsslinked tetrapeptide (A2pm->D-ala)) (middle of chain) | periplasm | - | WP_027330313.1 or WP_036186979.1 or WP_036188584.1 or WP_051235485.1 | -
Murein D,D-carboxypeptidase (murein5px4px4p) (periplasm) | H2O + Three disacharide linked murein units (pentapeptide crosslinked tetrapeptide (A2pm->D-ala) tetrapeptide corsslinked tetrapeptide (A2pm->D-ala)) (middle of chain) => D-Alanine + Three disacharide linked murein units (tetrapeptide crosslinked tetrapeptide (A2pm->D-ala) & tetrapeptide corsslinked tetrapeptide (A2pm->D-ala)) (middle of chain) | periplasm | 3.4.16.4 | WP_027330309.1 | -

Genes: WP_027330313.1, WP_036186979.1, WP_036188584.1, WP_051235485.1, WP_027330309.1, WP_027328388.1, WP_084646071.1